Glycolysis/gluconeogenesis in Lactobacillus ingluviei str Autruche 4
Subsystem of AGORA2 Lactobacillus ingluviei str Autruche 4, a genome-scale metabolic model of Lactobacillus ingluviei str Autruche 4, version 2.01. It holds 21 reactions and 24 genes.
Reactions are grouped by the subsystem they have in other AGORA2 strains.

reaction | equation | compartment | EC | gene rule | PMID
Acetyl Coenzyme A Synthetase | Acetate + ATP + Coenzyme A -> Acetyl-CoA + AMP + Diphosphate | cytoplasm | 6.2.1.1 | - | -
pyruvate dehydrogenase (dihydrolipoamide) reversible | S-Acetyldihydrolipoamide + Coenzyme A <-> Acetyl-CoA + dihydrolipoamide | cytoplasm | 2.3.1.12 | BN54_RS01550 | -
pyruvate dehydrogenase (dihydrolipoamide dehydrogenase) | dihydrolipoamide + Nicotinamide adenine dinucleotide -> proton + lipoamide + Nicotinamide adenine dinucleotide - reduced | cytoplasm | 1.8.1.4 | BN54_RS01555 or BN54_RS08570 | -
alcohol dehydrogenase (ethanol) | Ethanol + Nicotinamide adenine dinucleotide <-> Acetaldehyde + proton + Nicotinamide adenine dinucleotide - reduced | cytoplasm | 1.1.1.1, 1.1.1.71 | BN54_RS07210 or BN54_RS09140 or BN54_RS05545 | -
Enolase | D-Glycerate 2-phosphate <-> Water + Phosphoenolpyruvate | cytoplasm | 4.2.1.11 | BN54_RS05035 | -
Pyruvate Kinase | ADP + proton + Phosphoenolpyruvate -> ATP + Pyruvate | cytoplasm | 2.7.1.40 | BN54_RS01345 | -
L-Lactate Dehydrogenase | L-lactate + Nicotinamide adenine dinucleotide <-> proton + Nicotinamide adenine dinucleotide - reduced + Pyruvate | cytoplasm | 1.1.1.27 | BN54_RS01810 or BN54_RS03580 or BN54_RS00460 or BN54_RS02825 | -
phosphoenolpyruvate synthase | ATP + Water + Pyruvate -> AMP + 2 proton + Phosphoenolpyruvate + hydrogenphosphate | cytoplasm | 2.7.9.2 | BN54_RS00405 | -
aldose 1-epimerase (glucose), reversible | beta D-glucose <-> D-glucose | cytoplasm | 5.1.3.3 | BN54_RS06795 | -
Hexokinase (D-Glucose:ATP) | ATP + D-glucose -> ADP + D-Glucose 6-phosphate + proton | cytoplasm | 2.7.1.1, 2.7.1.2 | BN54_RS03065 | -
alpha-D-Glucose 6-phosphate ketol-isomerase | D-Glucose 6-phosphate <-> beta-D-glucose 6-phosphate | cytoplasm | 5.3.1.9 | BN54_RS09030 | -
beta-D-Glucose 6-phosphate ketol-isomerase | beta-D-glucose 6-phosphate <-> D-Fructose 6-phosphate | cytoplasm | 5.3.1.9 | BN54_RS09030 | -
Phosphofructokinase | ATP + D-Fructose 6-phosphate -> ADP + D-Fructose 1,6-bisphosphate + proton | cytoplasm | 2.7.1.11 | - | -
Glucose-6-Phosphate Isomerase | D-Glucose 6-phosphate <-> D-Fructose 6-phosphate | cytoplasm | 5.3.1.9 | BN54_RS09030 | -
phosphoglucomutase | beta D-Glucose 1-phosphate <-> beta-D-glucose 6-phosphate | cytoplasm | 5.4.2.2 | BN54_RS08600 | -
Phosphoglucomutase | D-Glucose 1-phosphate <-> D-Glucose 6-phosphate | cytoplasm | 5.4.2.2, 5.4.2.5, 5.4.2.8 | BN54_RS08990 | -
ATPD-glucose 6-phosphotransferase | ATP + beta D-glucose -> ADP + beta-D-glucose 6-phosphate + proton | cytoplasm | 2.7.1.1 | BN54_RS03065 | -
Phosphoglycerate Mutase | D-Glycerate 2-phosphate <-> 3-Phospho-D-glycerate | cytoplasm | 5.4.2.1, 5.4.2.11, 5.4.2.12 | BN54_RS09200 or BN54_RS08045 | -
Phosphoglycerate Kinase | 3-Phospho-D-glycerate + ATP <-> 3-Phospho-D-glyceroyl phosphate + ADP | cytoplasm | 2.7.2.3 | BN54_RS05060 | -
Glyceraldehyde-3-Phosphate Dehydrogenase | Glyceraldehyde 3-phosphate + Nicotinamide adenine dinucleotide + hydrogenphosphate <-> 3-Phospho-D-glyceroyl phosphate + proton + Nicotinamide adenine dinucleotide - reduced | cytoplasm | 1.2.1.12, 1.2.1.59 | BN54_RS05065 | -
Triose-Phosphate Isomerase | Dihydroxyacetone phosphate <-> Glyceraldehyde 3-phosphate | cytoplasm | 5.3.1.1 | BN54_RS05055 or BN54_RS04515 | -

Genes: BN54_RS07210, BN54_RS09140, BN54_RS05545, BN54_RS05035, BN54_RS09030, BN54_RS06795, BN54_RS05065, BN54_RS03065, BN54_RS01810, BN54_RS03580, BN54_RS00460, BN54_RS02825, BN54_RS01550, BN54_RS01555, BN54_RS08570, BN54_RS05060, BN54_RS09200, BN54_RS08045, BN54_RS08990, BN54_RS08600, BN54_RS00405, BN54_RS01345, BN54_RS05055, BN54_RS04515